3-deoxy-D-manno-octulosonate biosynthesis in Brachyspira hyodysenteriae WA1

Class: Carbohydrate biosynthesis. Proteins placed by automatic annotation (unreviewed entries).

Sub-pathway: 3-deoxy-D-manno-octulosonate from D-ribulose 5-phosphate
Step 2 of 3: 3-deoxy-8-phosphooctulonate synthase (EC 2.5.1.55). Genes: kdsA (BHWA1_00088, A0A3B6V7Z5)
  D-arabinose 5-phosphate + phosphoenolpyruvate + H2O = 3-deoxy-alpha-D-manno-2-octulosonate-8-phosphate + phosphate [RHEA:14053]
